XMP biosynthesis via de novo pathway in Legionella worsleiensis

Class: Purine metabolism. Proteins placed by automatic annotation (unreviewed entries).

Sub-pathway: XMP from IMP
Step 1 of 1: IMP dehydrogenase (EC 1.1.1.205). Genes: guaB (Lwor_2240, A0A0W1A498)
  IMP + NAD(+) + H2O = XMP + NADH + H(+) [RHEA:11708]
